Organism: Ignelater luminosus. Proteins placed by automatic annotation (unreviewed entries).

Member: trimethyllysine dioxygenase (EC 1.14.11.8). Genes: ILUMI_12880 (A0A8K0G957)
  N(6),N(6),N(6)-trimethyl-L-lysine + 2-oxoglutarate + O2 = (3S)-3-hydroxy-N(6),N(6),N(6)-trimethyl-L-lysine + succinate + CO2 [RHEA:14181]

Pathway: carnitine biosynthesis (amine and polyamine biosynthesis) in Ignelater luminosus.
